N(7)-methylguanine-tRNA biosynthesis in Corynebacterium glyciniphilum AJ 3170

Class: tRNA modification. Proteins placed by automatic annotation (unreviewed entries).

Member: tRNA (guanine(46)-N(7))-methyltransferase (EC 2.1.1.33). Genes: trmB (CGLY_15000, X5EFR0)
  guanosine(46) in tRNA + S-adenosyl-L-methionine = N(7)-methylguanosine(46) in tRNA + S-adenosyl-L-homocysteine [RHEA:42708]
